Organism: Lonicera japonica
Source: MapMan bin assignment (PLAZA 5.0)

Genes assigned to this bin (1):
- Lj8C201G21

MapMan bin: RNA processing > RNA modification > mRNA methylation > adenosine N6-methylation > adenosine N6-methyltransferase complex > component MTA
Identifier: 16.5.8.1.1.1
Parent bin: RNA processing > RNA modification > mRNA methylation > adenosine N6-methylation > adenosine N6-methyltransferase complex
